Organism: Homo sapiens

Predicted complexes listed under this subunit:
- [this subunit], DYNLT3 [hu.MAP2]
- [this subunit], ACTR1A, DCTN2, CEP350, ACTR10 [Compleat, NetworkBlast]
- [this subunit], ACTR1B, DCTN2, CEP350, ACTR10 [Compleat, NetworkBlast]

Subunit: DYNC1I1